Type III secretion system in Desulfoluna limicola ASN36

Genome GCF_021654575.1 (Thermodesulfobacteriota); 5 of 37 orthologous groups present.

- MltE, Lytic murein transglycosylase or regulatory protein (may contain LysM/invasin domain), includes type III secretion system proteins IagB/IpgF/YsaH (COG0741): L6434_RS08745 (WP_236892518.1, 415 aa), L6434_RS18285 (WP_236889569.1, 194 aa)
- SctL, Flagellar biosynthesis/Type III secretion system stator protein FliH/YscL/OrgB/HrpE, SctL family (COG1317): L6434_RS19645 (WP_236889831.1, 273 aa)
- SctN, Flagellar biosynthesis/Type III secretion system ATPase FliI/YscN/InvC/EscN, SctN family (COG1157): L6434_RS19650 (WP_236889832.1, 430 aa)
- SctQ, Flagellar biosynthesis/Type III secretion system protein FliN/YscQ/SpaO/HrcQ, SctQ family (COG1886): L6434_RS23805 (WP_236890620.1, 104 aa)
- YlqH, Type III secretion system substrate exporter, FlhB-like (COG2257): L6434_RS23115 (WP_236890486.1, 91 aa)
Not found in this genome: FlgN (COG3418), LcrH (COG6021), LcrQ (COG6030), SctA (COG6009), SctB (COG6010), SctD (COG6011), SctE (COG5613), SctF (COG6012), SctG (COG3126), SctI (COG6013), SctJ (COG4669), SctK (COG6014), SctO (COG6015), SctP (COG6016), SctR (COG4790), SctS (COG4794), SctT (COG4791), SctU (COG4792), SctV (COG4789), SctW (COG6017), SycN (COG6023), TyeA (COG6024), YopE (COG6025), YopH (COG5599), YopM (COG4886), YopP (COG6026), YopR (COG6028), YopT (COG6029), YscB (COG6020), YscE (COG6019), YscG (COG6018), YscX (COG6022)
